Rhodobacter sphaeroides 2.4.1: enzymatic reactions outside pathways, EC 3.7

Source: GCF_000012905Cyc

Reactions:
- a 3-acylpyruvate + H2O => a carboxylate + pyruvate + H+ (EC 3.7.1.5; ACYLPYRUVATE-HYDROLASE-RXN)
   enzyme: FAA-hydrolase-family protein, encoded by RSP_3169
